Peptidoglycan recycling in Streptomyces harbinensis

Class: Cell wall biogenesis. Proteins placed by automatic annotation (unreviewed entries).

Member: anhydro-N-acetylmuramic acid kinase (EC 2.7.1.170). Genes: anmK (SAMN05444716_109115, A0A1I6VRD3)
  1,6-anhydro-N-acetyl-beta-muramate + ATP + H2O = N-acetyl-D-muramate 6-phosphate + ADP + H(+) [RHEA:24952]
